L-methionine biosynthesis via de novo pathway in Phototrophicus methaneseepsis

Class: Amino-acid biosynthesis. Proteins placed by automatic annotation (unreviewed entries).

Sub-pathway: L-homoserine from L-aspartate
Step 1 of 3: aspartate kinase (EC 2.7.2.4). Genes: G4Y79_13835 (A0A7S8ICY1), G4Y79_11655 (A0A7S8IGS6)
  L-aspartate + ATP = 4-phospho-L-aspartate + ADP [RHEA:23776]
Step 3 of 3: homoserine dehydrogenase (EC 1.1.1.3). Genes: G4Y79_22115 (A0A7S8IE99)
  L-homoserine + NADP(+) = L-aspartate 4-semialdehyde + NADPH + H(+) [RHEA:15761]

Sub-pathway: L-methionine from L-homocysteine (MetH route)
Step 1 of 1: methionine synthase (EC 2.1.1.13). Genes: metH (G4Y79_24120, A0A7S8E9H0)
  (6S)-5-methyl-5,6,7,8-tetrahydrofolate + L-homocysteine = (6S)-5,6,7,8-tetrahydrofolate + L-methionine [RHEA:11172]
